Vesicle trafficking > post-Golgi trafficking > target membrane fusion > regulation > regulatory ATPase (NSF/SEC18)
Eucalyptus grandis, MapMan bin assignment (PLAZA 5.0)

Identifier: 22.3.5.2.4
Parent bin: Vesicle trafficking > post-Golgi trafficking > target membrane fusion > regulation

Genes assigned to this bin (3):
- Eucgr.E03103
- LOC104445275 (vesicle-fusing ATPase)
- LOC104445277 (vesicle-fusing ATPase)
